Pathway: Cobalamin transport and metabolism - Variovorax boronicumulans
KEGG pathway vbo04980
Organism: Variovorax boronicumulans (Prokaryotes > Bacteria > Betaproteobacteria > Variovorax)
Derived from the reference map by orthology, which does not show that the pathway is active here.
Class: Organismal Systems > Digestive system

[Interactions and regulation (reference wiring, genes placed by orthology)]
CKY39_00270 [MMAB] activates Cob(II)alamin by binding.
Cobamide coenzyme activates CKY39_20460 [MUT].
Cobamide coenzyme binds CKY39_20450 [MMAA].
CKY39_20450 [MMAA] binds CKY39_20460 [MUT].

[Genes]
CKY39_00270: ATP:cob(I)alamin adenosyltransferase [K00798; EC 2.5.1.17]
CKY39_20450: methylmalonyl Co-A mutase-associated GTPase MeaB [K07588; EC 3.6.5.-]
CKY39_20460: methylmalonyl-CoA mutase [K01847; EC 5.4.99.2]
CKY39_01070: 5-methyltetrahydrofolate--homocysteine methyltransferase [K00548; EC 2.1.1.13]
CKY39_01100: methionine synthase [K00548; EC 2.1.1.13]
